A KEGG organism pathway
Organism: Contarinia nasturtii (swede midge) (Eukaryotes > Animals > Insects > Diptera)
Projected from a reference pathway through KEGG orthologs, so not all of it need apply to this organism.

Genes
  116343832: uncharacterized protein LOC116343832 [K03111]
  116345154: uncharacterized protein LOC116345154 [K03111]
  116340868: uncharacterized protein LOC116340868 [K03111]
  mtSSB (116343512): single-stranded DNA-binding protein, mitochondrial [K03111]
  Pms2 (116352219): mismatch repair endonuclease PMS2 [K10858]
  Mlh1 (116345932): DNA mismatch repair protein Mlh1 [K08734]
  Msh6 (116350712): probable DNA mismatch repair protein Msh6 [K08737]
  spel1 (116343551): DNA mismatch repair protein spellchecker 1 [K08735]
  Gnf1 (116342789): replication factor C subunit 1 isoform X1 [K10754]
  RfC4 (116342197): replication factor C subunit 2 [K10755]
  116342803: replication factor C subunit 4 [K10755]
  RfC3 (116344088): replication factor C subunit 5 [K10756]
  RfC38 (116343195): replication factor C subunit 3 [K10756]
  PCNA (116348617): proliferating cell nuclear antigen [K04802]
  tos (116341842): exonuclease 1 [K10746; EC 3.1.-.-]
  RpA-70 (116346478): replication protein A 70 kDa DNA-binding subunit [K07466]
  RPA2 (116338614): replication protein A 32 kDa subunit [K10739]
  RPA3 (116341706): replication protein A 14 kDa subunit A [K10740]
  PolD1 (116336821): DNA polymerase delta catalytic subunit [K02327; EC 2.7.7.7]
  PolD2 (116337917): DNA polymerase delta small subunit isoform X1 [K02328]
  PolD3 (116340491): DNA polymerase delta subunit 3 [K03504]
  DNAlig1 (116342094): DNA ligase 1 isoform X1 [K10747; EC 6.5.1.1, 6.5.1.6, 6.5.1.7]

The pathway described above: Mismatch repair - Contarinia nasturtii (swede midge)
KEGG pathway cns03430
Class: Genetic Information Processing > Replication and repair
